# Viral life cycle - HIV-1 - Weissella cibaria
KEGG pathway wcb03250
Organism: Weissella cibaria (Prokaryotes > Bacteria > Bacilli > Weissella)
The steps and any description are KEGG's general ones. This genome's genes are matched to them by orthology.
Class: Genetic Information Processing > Information processing in viruses

Genes:
AO080_10675: peptidylprolyl isomerase [K03767; EC 5.2.1.8]
